Tricarboxylic acid cycle in Pseudochryseolinea flava

Class: Carbohydrate metabolism. Proteins placed by automatic annotation (unreviewed entries).

Sub-pathway: (S)-malate from fumarate
Step 1 of 1: fumarate hydratase (EC 4.2.1.2). Genes: fumC (DQQ10_03245, A0A364Y7N5)
  (S)-malate = fumarate + H2O [RHEA:12460]

Sub-pathway: oxaloacetate from (S)-malate (quinone route)
Step 1 of 1: malate dehydrogenase (quinone) (EC 1.1.5.4). Genes: mqo (DQQ10_23520, A0A364XVZ8)
  (S)-malate + a quinone = a quinol + oxaloacetate [RHEA:46012]

Sub-pathway: isocitrate from oxaloacetate
Step 1 of 2: citrate synthase (unknown stereospecificity) (EC 2.3.3.16); citrate (Si)-synthase (EC 2.3.3.1). Genes: gltA (DQQ10_18605, A0A364XZ27)
  oxaloacetate + acetyl-CoA + H2O = citrate + CoA + H(+) [RHEA:16845]

Sub-pathway: succinate from succinyl-CoA (ligase route)
Step 1 of 1: succinate--CoA ligase (ADP-forming) (EC 6.2.1.5); succinate--CoA ligase (GDP-forming) (EC 6.2.1.4). Genes: sucD (DQQ10_17290, A0A364XZJ7), sucC (DQQ10_10230, A0A364Y3I5)
  succinate + ATP + CoA = succinyl-CoA + ADP + phosphate [RHEA:17661]
  GTP + succinate + CoA = succinyl-CoA + GDP + phosphate [RHEA:22120]
